Protein homeostasis > proteolysis > cysteine-type peptidase activities > C26-class gamma-glutamyl peptidase
Zoysia japonica ssp. nagirizaki, MapMan bin assignment (PLAZA 5.0)

Identifier: 19.4.1.5
Parent bin: Protein homeostasis > proteolysis > cysteine-type peptidase activities

Genes assigned to this bin (3):
- Zjn_sc00045.1.g02700.1.am.mk
- Zjn_sc00039.1.g02770.1.am.mk
- Zjn_sc00013.1.g00540.1.am.mk
